MapMan bin: Coenzyme metabolism > chlorophyll metabolism > chlorophyll biosynthesis > de novo phytyl-diphosphate biosynthesis > geranylgeranyl reductase (CHLP)
Species: Zostera marina
Database: MapMan bin assignment (PLAZA 5.0)
Identifier: 7.13.1.8.1
Parent bin: Coenzyme metabolism > chlorophyll metabolism > chlorophyll biosynthesis > de novo phytyl-diphosphate biosynthesis

Genes assigned to this bin (2):
- Zosma01g05020
- Zosma01g42560
